A KEGG organism pathway
Organism: Alcaligenes parafaecalis HL2 (Prokaryotes > Bacteria > Betaproteobacteria > Burkholderiales)
Projected from a reference pathway through KEGG orthologs, so not all of it need apply to this organism.
Only part of this genome's gene assignments is listed here.

Reactions:
  Ubiquinone + NADH + H+ => Ubiquinol + NAD+. Ubiquinone + NADH + H+ + 4 H+ <=> Ubiquinol + NAD+ + 4 H+ (R11945, EC 7.1.1.2). Catalysed by NADH-quinone oxidoreductase subunit F: nuoF (AB1Z35_07075); NADH-quinone oxidoreductase subunit H: nuoH (AB1Z35_07065); NADH-quinone oxidoreductase subunit L: nuoL (AB1Z35_07045).

Other genes on the map:
  ppk1 (AB1Z35_17235): polyphosphate kinase [K00937; EC 2.7.4.1]
  atpE (AB1Z35_10630): F-type H+-transporting ATPase subunit c [K02110]
  atpA (AB1Z35_10615): F-type H+/Na+-transporting ATPase subunit alpha [K02111; EC 7.1.2.2, 7.2.2.1]

Name of this pathway: Oxidative phosphorylation - Alcaligenes parafaecalis HL2
KEGG pathway apar00190
Class: Metabolism > Energy metabolism

Modules complete in this genome:
  NADH:quinone oxidoreductase, prokaryotes (M00144)
  F-type ATPase, prokaryotes and chloroplasts (M00157)
